Galactose metabolism - Vespa crabro (European hornet)
KEGG pathway vcrb00052
Organism: Vespa crabro (European hornet) (Eukaryotes > Animals > Insects > Hymenoptera)
The steps and any description are KEGG's general ones. This genome's genes are matched to them by orthology.
Class: Metabolism > Carbohydrate metabolism

[Galactose degradation, Leloir pathway, galactose => alpha-D-glucose-1P (module M00632, complete in this genome)]
Step 1: D-Galactose <=> alpha-D-Galactose (R10619, EC 5.1.3.3). Catalysed by aldose 1-epimerase: 124426126, 124426758, 124429319.
Step 2: alpha-D-Galactose => alpha-D-Galactose 1-phosphate. ATP + alpha-D-Galactose <=> ADP + alpha-D-Galactose 1-phosphate (R01092, EC 2.7.1.6). Catalysed by galactokinase: 124428130.
Step 3: alpha-D-Galactose 1-phosphate + UDP-glucose <=> UDP-alpha-D-galactose + D-Glucose 1-phosphate. UDP-glucose + alpha-D-Galactose 1-phosphate <=> D-Glucose 1-phosphate + UDP-alpha-D-galactose (R00955, EC 2.7.7.12). Catalysed by UDPglucose--hexose-1-phosphate uridylyltransferase: Galt (124423120).
Step 4: UDP-alpha-D-galactose <=> UDP-glucose. UDP-glucose <=> UDP-alpha-D-galactose (R00291, EC 5.1.3.2). Catalysed by UDP-glucose 4-epimerase: Gale (124421852), 124423180.

[Further reactions]
  D-Galactose <=> Galactitol. D-Galactose + NADH + H+ <=> Galactitol + NAD+ (R01093, EC 1.1.1.21). Catalysed by aldehyde reductase: 124431802, 124431838.
  D-Tagatose 6-phosphate <=> D-Tagatose 1,6-bisphosphate. D-Tagatose 6-phosphate + ATP <=> D-Tagatose 1,6-bisphosphate + ADP (R03236, EC 2.7.1.11). Catalysed by 6-phosphofructokinase 1: Pfk (124426359).
  D-Tagatose 6-phosphate <=> D-Tagatose 1,6-bisphosphate. CTP + D-Tagatose 6-phosphate <=> CDP + D-Tagatose 1,6-bisphosphate (R03237, EC 2.7.1.11). Catalysed by 6-phosphofructokinase 1: Pfk.
  D-Tagatose 6-phosphate <=> D-Tagatose 1,6-bisphosphate. UTP + D-Tagatose 6-phosphate <=> UDP + D-Tagatose 1,6-bisphosphate (R03238, EC 2.7.1.11). Catalysed by 6-phosphofructokinase 1: Pfk.
  D-Tagatose 6-phosphate <=> D-Tagatose 1,6-bisphosphate. ITP + D-Tagatose 6-phosphate <=> IDP + D-Tagatose 1,6-bisphosphate (R03239, EC 2.7.1.11). Catalysed by 6-phosphofructokinase 1: Pfk.
  D-Galactose <=> Galactitol. D-Galactose + NADPH + H+ <=> Galactitol + NADP+ (R01095, EC 1.1.1.21). Catalysed by aldehyde reductase: 124431802, 124431838.
  Lactose => alpha-D-Glucose + D-Galactose. Lactose + H2O <=> alpha-D-Glucose + D-Galactose (R01678, EC 3.2.1.23). Catalysed by beta-galactosidase: 124428044.
  alpha-D-Glucose <=> alpha-D-Glucose 6-phosphate. ATP + alpha-D-Glucose <=> ADP + alpha-D-Glucose 6-phosphate (R01786, EC 2.7.1.1). Catalysed by hexokinase: Hex-A (124424919), 124426541.
  Sucrose => D-Glucose + D-Fructose. Sucrose + H2O <=> D-Fructose + D-Glucose (R00801, EC 3.2.1.20). Catalysed by alpha-glucosidase: 124424759, 124424834, 124427363, 124427364, 124427365, 124427366, 124427367, 124427368, 124427369; lysosomal alpha-glucosidase: 124429077.
  D-Glucose 1-phosphate <=> UDP-glucose. UTP + D-Glucose 1-phosphate <=> Diphosphate + UDP-glucose (R00289, EC 2.7.7.9). Catalysed by UTP--glucose-1-phosphate uridylyltransferase: UGP (124424830).
  D-Glucose 1-phosphate <=> alpha-D-Glucose 6-phosphate (R00959, EC 5.4.2.2). Catalysed by phosphoglucomutase: Pgm1 (124429234); phosphoglucomutase / phosphopentomutase: Pgm2a (124424820).

[Compounds on the reference map, across all species]
UDP-glucose; D-Glucose; UDP-alpha-D-galactose; D-Fructose 6-phosphate; Sucrose; D-Fructose; D-Glucose 1-phosphate; Glycerone phosphate; Glycerol; D-Glyceraldehyde 3-phosphate; D-Galactose; myo-Inositol; D-Mannose; Lactose; alpha-D-Glucose; alpha-D-Galactose 1-phosphate; Raffinose; D-Glyceraldehyde; alpha-D-Glucose 6-phosphate; D-Sorbitol; D-Tagatose; D-Galactonate; alpha-D-Galactose; D-Tagatose 6-phosphate; D-Galactose 6-phosphate; N-Acetyl-D-galactosamine; 2-Dehydro-3-deoxy-D-galactonate; alpha-D-Galactosyl-(1->3)-1D-myo-inositol; 2-Dehydro-3-deoxy-6-phospho-D-galactonate; Stachyose; Galactitol; D-Galactosamine; D-Galactono-1,5-lactone; D-Galactono-1,4-lactone; UDP-alpha-D-galactofuranose; D-Tagatose 1,6-bisphosphate; Lactose 6'-phosphate; Melibiitol; Epimelibiose; 3-beta-D-Galactosyl-sn-glycerol; Melibiose; D-Gal alpha 1->6D-Gal alpha 1->6D-Glucose; Galactan; Galactitol 1-phosphate; N-Acetyl-D-galactosamine 6-phosphate; D-Galactosamine 6-phosphate

[Modules complete in this genome]
  Galactose degradation, Leloir pathway, galactose => alpha-D-glucose-1P (M00632)
  UDP-Gal biosynthesis, Gal => UDP-Gal (M00554)

[Related pathways]
  Glycolysis / Gluconeogenesis; Pentose phosphate pathway; Pentose and glucuronate interconversions; Fructose and mannose metabolism; Amino sugar and nucleotide sugar metabolism
